Organism: Krasilnikoviella flava. Proteins placed by automatic annotation (unreviewed entries).

Member: N-acylneuraminate cytidylyltransferase (EC 2.7.7.43). Genes: SAMN04324258_0232 (A0A1T5IA01)
  an N-acylneuraminate + CTP = a CMP-N-acyl-beta-neuraminate + diphosphate [RHEA:11344]

Pathway: N-acetylneuraminate metabolism (amino-sugar metabolism) in Krasilnikoviella flava.
